Organism: Selaginella moellendorffii
Source: MapMan bin assignment (PLAZA 5.0)

Genes assigned to this bin (1):
- SMO200G0187

MapMan bin: Cellular respiration > oxidative phosphorylation > ATP synthase complex > assembly > chaperone (ATP12)
Identifier: 2.4.6.3.3
Parent bin: Cellular respiration > oxidative phosphorylation > ATP synthase complex > assembly
